# Biosynthesis of various alkaloids - Agrobacterium rubi
KEGG pathway arui00996
Organism: Agrobacterium rubi (Prokaryotes > Bacteria > Alphaproteobacteria > Agrobacterium)
Genes are placed on KEGG's reference pathway by orthology. The organism may not use every step.
Class: Metabolism > Biosynthesis of other secondary metabolites

Reactions:
* Feruloyl-CoA => 4-Hydroxy-3-methoxyphenyl-beta-hydroxypropanoyl-CoA. Feruloyl-CoA + H2O <=> 4-Hydroxy-3-methoxyphenyl-beta-hydroxypropanoyl-CoA (R05772, EC 4.1.2.61). Catalysed by feruloyl-CoA hydratase/lyase: G6M88_15125.
* 4-Hydroxy-3-methoxyphenyl-beta-hydroxypropanoyl-CoA <=> 4-Hydroxy-3-methoxy-benzaldehyde + Acetyl-CoA (R05773, EC 4.1.2.61). Catalysed by feruloyl-CoA hydratase/lyase: G6M88_15125.
